EMBL GEMs Peptococcus niger DSM 20475: Valine, leucine and isoleucine degradation
Organism: Peptococcus niger DSM 20475
5 reactions and 1 gene.
The model file names no subsystems; reactions are grouped by the subsystem or pathway that their identifiers have in BiGG, VMH, KEGG or MetaCyc, so a group may be only a fragment of its pathway.

1. 3-hydroxyacyl-CoA dehydratase (3-hydroxyisobutyryl-CoA) (mitochondria) (ECOAH12), EC 4.2.1.17
   H2O + 2-Methylprop-2-enoyl-CoA → (S)-3-Hydroxyisobutyryl-CoA  (cytosol)

2. 2 Methylprop 2 enoyl CoA  2 Methylbut 2 enoyl CoA (ECOAH9ir), EC 4.2.1.17
   H2O + Trans-2-Methylbut-2-enoyl-CoA ⇌ (S)-3-Hydroxy-2-methylbutyryl-CoA  (cytosol)

3. 3 hydroxyacyl CoA dehydrogenase  2 Methylacetoacetyl CoA (HACD9), EC 1.1.1.35
   NAD+ + (S)-3-Hydroxy-2-methylbutyryl-CoA ⇌ H+ + NADH + 2-Methyl-3-acetoacetyl-CoA  (cytosol)

4. 2-Methylacetyl-CoA thiolase (MACCOAT), EC 2.3.1.9
   CoA + 2-Methyl-3-acetoacetyl-CoA → Acetyl-CoA + Propanoyl-CoA  (cytosol)
   Genes: WP_091792336.1

5. 2-oxoisovalerate dehydrogenase (acylating; 3-methyl-2-oxopentanoate) (OIVD3), EC 1.2.1.25
   (S)-3-Methyl-2-oxopentanoate + CoA + NAD+ → CO2 + NADH + 2-Methylbutanoyl-CoA  (cytosol)